Organism: Homo sapiens

Components:
1. CABP5 (Calcium-binding protein 5, UniProt Q9NP86)
2. SQOR (Sulfide:quinone oxidoreductase, mitochondrial, UniProt Q9Y6N5)

hu.MAP: huMAP3_12013.1
Evidence: machine learning method evidence used in automatic assertion (ECO:0008004)

Complex: Predicted complex CABP5-SQOR
Complex Portal accession: CPX-19958